# Butanoate metabolism - Hyaena hyaena (striped hyena)
KEGG pathway hhv00650
Organism: Hyaena hyaena (striped hyena) (Eukaryotes > Animals > Mammals > Carnivora)
Genes are placed on KEGG's reference pathway by orthology. The organism may not use every step.
Class: Metabolism > Carbohydrate metabolism

## GABA (gamma-Aminobutyrate) shunt (module M00027, complete in this genome)
1. L-Glutamate => 4-Aminobutanoate. L-Glutamate <=> 4-Aminobutanoate + CO2 (R00261, EC 4.1.1.15). Catalysed by glutamate decarboxylase: GAD1 (120222594), GAD2 (120222620), 120230791, 120223570.
2. 4-Aminobutanoate <=> Succinate semialdehyde. 4-Aminobutanoate + 2-Oxoglutarate <=> Succinate semialdehyde + L-Glutamate (R01648, EC 2.6.1.19). Catalysed by 4-aminobutyrate aminotransferase / (S)-3-amino-2-methylpropionate transaminase: ABAT (120239832).
3. Succinate semialdehyde => Succinate. Succinate semialdehyde + NAD+ + H2O <=> Succinate + NADH + H+ (R00713, EC 1.2.1.24). Catalysed by succinate-semialdehyde dehydrogenase: ALDH5A1 (120219836).

## Ketone body biosynthesis, acetyl-CoA => acetoacetate/3-hydroxybutyrate/acetone (module M00088, partly present)
1. Acetyl-CoA <=> Acetoacetyl-CoA. 2 Acetyl-CoA <=> CoA + Acetoacetyl-CoA (R00238, EC 2.3.1.9). Catalysed by acetyl-CoA C-acetyltransferase: 120224562, ACAT2 (120223332).
2. Acetoacetyl-CoA + Acetyl-CoA => (S)-3-Hydroxy-3-methylglutaryl-CoA. (S)-3-Hydroxy-3-methylglutaryl-CoA + CoA <=> Acetyl-CoA + H2O + Acetoacetyl-CoA (R01978, EC 2.3.3.10). Catalysed by hydroxymethylglutaryl-CoA synthase: HMGCS1 (120233076), HMGCS2 (120247635).
3. (S)-3-Hydroxy-3-methylglutaryl-CoA => Acetoacetate + Acetyl-CoA. (S)-3-Hydroxy-3-methylglutaryl-CoA <=> Acetyl-CoA + Acetoacetate (R01360, EC 4.1.3.4). Catalysed by hydroxymethylglutaryl-CoA lyase: HMGCLL1 (120239801), HMGCL (120231310).
4. Acetoacetate <=> (R)-3-Hydroxybutanoate. (R)-3-Hydroxybutanoate + NAD+ <=> Acetoacetate + NADH + H+ (R01361, EC 1.1.1.30). Catalysed by 3-hydroxybutyrate dehydrogenase: BDH1 (120230695).
5. From the product of step 3: Acetoacetate => Acetone. Reaction R01366. No gene is listed for this step.

## Further reactions
  Acetoacetate <=> Acetoacetyl-CoA. Succinyl-CoA + Acetoacetate <=> Succinate + Acetoacetyl-CoA (R00410, EC 2.8.3.5). Catalysed by 3-oxoacid CoA-transferase: OXCT1 (120233083), 120226392.
  Acetoacetate => Acetoacetyl-CoA. ATP + Acetoacetate + CoA <=> AMP + Diphosphate + Acetoacetyl-CoA (R01357, EC 6.2.1.16). Catalysed by acetoacetyl-CoA synthetase: AACS (120247073).
  Butanoyl-CoA => Crotonoyl-CoA. Butanoyl-CoA + FAD <=> FADH2 + Crotonoyl-CoA (R01175, EC 1.3.8.1). Catalysed by butyryl-CoA dehydrogenase: ACADS (120239336).
  Butanoic acid => Butanoyl-CoA. ATP + Butanoic acid + CoA <=> AMP + Diphosphate + Butanoyl-CoA (R01176, EC 6.2.1.2). Catalysed by medium-chain acyl-CoA synthetase: ACSM3 (120232762), ACSM5 (120225628), 120232776; medium-chain acyl-CoA ligase / lipoate-activating enzyme: 120225624, 120227120, 120227306, 120227575.
  Crotonoyl-CoA <=> (S)-3-Hydroxybutanoyl-CoA. (S)-3-Hydroxybutanoyl-CoA <=> Crotonoyl-CoA + H2O (R03026, EC 4.2.1.17). Catalysed by enoyl-CoA hydratase: ECHS1 (120245384); enoyl-CoA hydratase / 3-hydroxyacyl-CoA dehydrogenase / 3,2-trans-enoyl-CoA isomerase: EHHADH (120238074); enoyl-CoA hydratase / long-chain 3-hydroxyacyl-CoA dehydrogenase: HADHA (120235789).
  (S)-3-Hydroxybutanoyl-CoA <=> Acetoacetyl-CoA. (S)-3-Hydroxybutanoyl-CoA + NAD+ <=> Acetoacetyl-CoA + NADH + H+ (R01975, EC 1.1.1.35). Catalysed by 3-hydroxyacyl-CoA dehydrogenase: HADH (120236162); enoyl-CoA hydratase / 3-hydroxyacyl-CoA dehydrogenase / 3,2-trans-enoyl-CoA isomerase: EHHADH.
  2-Oxoglutarate => 2-Hydroxyglutarate. 2-Hydroxyglutarate + FAD <=> 2-Oxoglutarate + FADH2 (R03534, EC 1.1.99.2). Catalysed by 2-hydroxyglutarate dehydrogenase: L2HGDH (120220283).

## Compounds on the reference map, across all species
Pyruvate; Acetyl-CoA; L-Glutamate; 2-Oxoglutarate; Succinate; Succinyl-CoA; Fumarate; Methanol; Butanoyl-CoA; Acetoacetate; Acetone; Succinate semialdehyde; Butanoic acid; Acetoacetyl-CoA; 4-Aminobutanoate; (S)-3-Hydroxy-3-methylglutaryl-CoA; (R)-Malate; Diacetyl; (R)-Acetoin; Crotonoyl-CoA; 4-Hydroxybutanoic acid; (R)-3-Hydroxybutanoate; (S)-3-Hydroxybutanoyl-CoA; Maleic acid; Butanal; (S)-Acetoin; Propan-2-ol; Vinylacetyl-CoA; Glutaconyl-1-CoA; Butanoylphosphate; 2-Hydroxyglutarate; (R,R)-Butane-2,3-diol; (S,S)-Butane-2,3-diol; 2-Hydroxyglutaryl-CoA; (R)-3-Hydroxybutanoyl-CoA; (R)-3-((R)-3-Hydroxybutanoyloxy)butanoate; (S)-2-Acetolactate; 1-Butanol; Poly-beta-hydroxybutyrate; 3-Butynoate; 3-Butyn-1-al; 3-Butyn-1-ol; 4-Hydroxybutyryl-CoA; Methyl acetate; meso-2,3-Butanediol; Propane; Butane

## Modules complete in this genome
  GABA (gamma-Aminobutyrate) shunt (M00027)

## Related pathways
  Glycolysis / Gluconeogenesis; Citrate cycle (TCA cycle); Alanine, aspartate and glutamate metabolism; Arginine and proline metabolism; Pyruvate metabolism; Vitamin B6 metabolism
